Oxidative phosphorylation - Corynebacterium epidermidicanis
KEGG pathway cei00190
Organism: Corynebacterium epidermidicanis (Prokaryotes > Bacteria > Actinomycetota > Corynebacterium)
Projected from a reference pathway through KEGG orthologs, so not all of it need apply to this organism.
Class: Metabolism > Energy metabolism

Reactions
- Succinate + Quinone => Fumarate + Hydroquinone. Quinone + Succinate <=> Hydroquinone + Fumarate (R02164, EC 1.3.5.1). Catalysed by succinate dehydrogenase flavoprotein subunit: sdhA (CEPID_11225); succinate dehydrogenase iron-sulfur subunit: CEPID_11220; succinate dehydrogenase cytochrome b subunit: sdhC (CEPID_11230).

Other genes on the map
- ndh (CEPID_06210): NADH dehydrogenase, FAD-containing subunit [K03885; EC 1.6.5.9]
- qcrA (CEPID_08490): menaquinol-cytochrome c reductase iron-sulfur subunit precursor [K03890; EC 7.1.1.8]
- qcrB (CEPID_08485): cytochrome b subunit of the bc complex [K03891; EC 7.1.1.8]
- qcrC (CEPID_08495): cytochrome c, mono- and diheme variants family [K03889; EC 7.1.1.8]
- ctaB (CEPID_06725): protoheme IX farnesyltransferase [K02257; EC 2.5.1.141]
- ctaF (CEPID_08505): Cytochrome c oxidase subunit IV [K27109; EC 7.1.1.9]
- ctaE (CEPID_08500): heme/copper-type cytochrome/quinol oxidase, subunit 3 [K02276; EC 7.1.1.9]
- ctaD (CEPID_10155): cytochrome c oxidase, subunit I [K02274; EC 7.1.1.9]
- ctaC (CEPID_08510): Cytochrome C oxidase subunit II, periplasmic domain [K02275; EC 7.1.1.9]
- ctaA (CEPID_06720): cytochrome aa3 controlling protein [K02259; EC 1.17.99.9]
- atpA (CEPID_05100): proton translocating ATP synthase, F1 alpha subunit [K02111; EC 7.1.2.2, 7.2.2.1]
- atpD (CEPID_05110): ATP synthase, F1 beta subunit [K02112; EC 7.1.2.2, 7.2.2.1]
- atpG (CEPID_05105): ATP synthase, F1 gamma subunit [K02115]
- atpH (CEPID_05095): ATP synthase, F1 delta subunit [K02113]
- atpC (CEPID_05115): ATP synthase, F1 epsilon subunit [K02114]
- atpB (CEPID_05080): ATP synthase F0 subcomplex A subunit [K02108]
- atpF (CEPID_05090): ATP synthase, F0 subunit b [K02109]
- CEPID_05085: ATP synthase, F0 subunit c [K02110]
- ppa (CEPID_10830): inorganic pyrophosphatase [K01507; EC 3.6.1.1]
- CEPID_04145: polyphosphate kinase 2 [K22468; EC 2.7.4.34]
- CEPID_10860: polyphosphate kinase 2 [K22468; EC 2.7.4.34]

Modules complete in this genome
- Cytochrome bc1 complex respiratory unit (M00151)
- Cytochrome c oxidase, prokaryotes (M00155)
- F-type ATPase, prokaryotes and chloroplasts (M00157)
